Organism: Caldibacillus thermoamylovorans. Proteins placed by automatic annotation (unreviewed entries).

Member: glucose-6-phosphate isomerase (EC 5.3.1.9). Genes: pgiA (BT1A1_2698, A0A090IWM7)
  alpha-D-glucose 6-phosphate = beta-D-fructose 6-phosphate [RHEA:11816]
Member: triose-phosphate isomerase (EC 5.3.1.1). Genes: tpiA (BT1A1_2908, A0A090J1Z4)
  D-glyceraldehyde 3-phosphate = dihydroxyacetone phosphate [RHEA:18585]
Member: phosphoenolpyruvate carboxykinase (ATP) (EC 4.1.1.49). Genes: pckA (BT1A1_2603, A0A090IWG9)
  oxaloacetate + ATP = phosphoenolpyruvate + ADP + CO2 [RHEA:18617]
Member: L-serine ammonia-lyase (EC 4.3.1.17). Genes: BT1A1_3158 (A0A090J2S6), sdaAB (BT1A1_1525, A0A090KRR7)
  L-serine = pyruvate + NH4(+) [RHEA:19169]

Pathway: gluconeogenesis (carbohydrate biosynthesis) in Caldibacillus thermoamylovorans.
